Organism: Ananas comosus
Source: MapMan bin assignment (PLAZA 5.0)

Genes assigned to this bin (1):
- LOC109712345 (GMP synthase [glutamine-hydrolyzing])

MapMan bin: Nucleotide metabolism > purines > GMP biosynthesis > GMP synthetase (GMPS)
Identifier: 6.1.2.3
Parent bin: Nucleotide metabolism > purines > GMP biosynthesis
